# Protein modification > phosphorylation > protein dual-specifity phosphatase families > MAP-kinase phosphatase

Organism: Medicago truncatula
Source: MapMan bin assignment (PLAZA 5.0)

Genes assigned to this bin (9):
Medtr3g086540, Medtr3g498735, Medtr4g117120, Medtr4g117170, Medtr5g084720, Medtr7g023250, Medtr7g089540, Medtr8g089710, Medtr8g100000

Identifier: 18.4.27.1
Parent bin: Protein modification > phosphorylation > protein dual-specifity phosphatase families
